External stimuli response > pathogen > effector-triggered immunity (ETI) network > immunity suppressor protein (SOBER/TIPSY)
Arabidopsis thaliana, MapMan bin assignment (PLAZA 5.0)

Identifier: 26.9.2.6
Parent bin: External stimuli response > pathogen > effector-triggered immunity (ETI) network

Genes assigned to this bin (2):
- AT4G22305 (alpha/beta-Hydrolases superfamily protein)
- SOBER1 (carboxylesterase)
